Organism: Thalassospira alkalitolerans. Proteins placed by automatic annotation (unreviewed entries).

Sub-pathway: D-glycero-alpha-D-manno-heptose 7-phosphate and D-glycero-beta-D-manno-heptose 7-phosphate from sedoheptulose 7-phosphate
Step 1 of 1: D-sedoheptulose-7-phosphate isomerase (EC 5.3.1.28). Genes: gmhA (TALK_02045, A0A1Y2LHD6)
  2 D-sedoheptulose 7-phosphate = D-glycero-alpha-D-manno-heptose 7-phosphate + D-glycero-beta-D-manno-heptose 7-phosphate [RHEA:27489]

Pathway: D-glycero-D-manno-heptose 7-phosphate biosynthesis (carbohydrate biosynthesis) in Thalassospira alkalitolerans.
